Isoprenoid biosynthesis in Azoarcus KH32C

Genome GCF_000349945.1 (Betaproteobacteria); 11 of 18 orthologous groups present.

- GlpA, Glycerol-3-phosphate dehydrogenase (COG0578; EC 1.1.5.3): AZKH_RS05945 (WP_015434843.1, 521 aa)
- GpsA, Glycerol-3-phosphate dehydrogenase (COG0240; EC 1.1.1.94): AZKH_RS04930 (WP_015434641.1, 334 aa)
- PksG, 3-hydroxy-3-methylglutaryl CoA synthase (COG3425; EC 2.3.3.10): AZKH_RS24540 (WP_015452001.1, 488 aa)
- LldD, Isopentenyl-diphosphate delta-isomerase (COG1304; EC 5.3.3.2): AZKH_RS08345 (WP_015435312.1, 395 aa), AZKH_RS09290 (WP_015435503.1, 394 aa)
- Dxr, 1-deoxy-D-xylulose 5-phosphate reductoisomerase (COG0743; EC 1.1.1.267): AZKH_RS11785 (WP_015435995.1, 399 aa)
- IspA, Geranylgeranyl pyrophosphate synthase (COG0142; EC 2.5.1.10): AZKH_RS05575 (WP_304412658.1, 309 aa), AZKH_RS05855 (WP_041656961.1, 289 aa)
- IspD, 2-C-methyl-D-erythritol 4-phosphate cytidylyltransferase (COG1211; EC 2.7.7.60): AZKH_RS13660 (WP_015436373.1, 233 aa)
- IspE, 4-diphosphocytidyl-2-C-methyl-D-erythritol 2-phosphate synthase (COG1947; EC 2.7.1.148): AZKH_RS03415 (WP_015434343.1, 284 aa)
- IspF, 2-C-methyl-D-erythritol 2,4-cyclodiphosphate synthase (COG0245; EC 4.6.1.12): AZKH_RS13655 (WP_015436372.1, 165 aa)
- IspG, 4-hydroxy-3-methylbut-2-enyl diphosphate synthase IspG/GcpE (COG0821; EC 1.17.7.1;EC 1.17.7.3): AZKH_RS03980 (WP_041656808.1, 413 aa)
- IspH, 4-Hydroxy-3-methylbut-2-enyl diphosphate reductase IspH (COG0761; EC 1.17.7.4): AZKH_RS05885 (WP_015434830.1, 311 aa)
Not found in this genome: DAK1 (COG2376), GldA (COG0371), HMG1 (COG1257), ERG12 (COG1577), ERG8 (COG3890), MVD1 (COG3407), Idi (COG1443)
